A KEGG organism pathway
Organism: Enterobacter asburiae L1 (Prokaryotes > Bacteria > Enterobacteria > Enterobacter)
Genes are placed on KEGG's reference pathway by orthology. The organism may not use every step.

## Reaction sequence 1 (genes listed for only part of it)
1) L-Glutamate => 4-Aminobutanoate. Reaction R00261. No gene is listed for this step.
2) 4-Aminobutanoate <=> Succinate semialdehyde. 4-Aminobutanoate + 2-Oxoglutarate <=> Succinate semialdehyde + L-Glutamate (R01648, EC 2.6.1.19). Catalysed by 4-aminobutyrate aminotransferase: DI57_08945, DI57_17175.
3) Succinate semialdehyde => Succinate. Succinate semialdehyde + NAD+ + H2O <=> Succinate + NADH + H+ (R00713, EC 1.2.1.16, 1.2.1.24). Catalysed by succinate-semialdehyde dehydrogenase / glutarate-semialdehyde dehydrogenase: DI57_15665, gabD (DI57_20790); succinate-semialdehyde dehydrogenase: DI57_07790. Alternatively: Succinate semialdehyde + NADP+ + H2O <=> Succinate + NADPH + H+ (R00714, EC 1.2.1.16, 1.2.1.79). Catalysed by succinate-semialdehyde dehydrogenase / glutarate-semialdehyde dehydrogenase: DI57_15665, gabD; succinate-semialdehyde dehydrogenase: DI57_07790.

## Further reactions
* Acetyl-CoA <=> Acetoacetyl-CoA. 2 Acetyl-CoA <=> CoA + Acetoacetyl-CoA (R00238, EC 2.3.1.9). Catalysed by acetyl-CoA C-acetyltransferase: DI57_01105, DI57_09680.
* Acetoacetate <=> (R)-3-Hydroxybutanoate. (R)-3-Hydroxybutanoate + NAD+ <=> Acetoacetate + NADH + H+ (R01361, EC 1.1.1.30). Catalysed by 3-hydroxybutyrate dehydrogenase: DI57_09690.
* Acetoacetate <=> Acetoacetyl-CoA. Succinyl-CoA + Acetoacetate <=> Succinate + Acetoacetyl-CoA (R00410, EC 2.8.3.5). Catalysed by 3-oxoacid CoA-transferase subunit A: DI57_09670; 3-oxoacid CoA-transferase subunit B: DI57_09675.
* Succinate <=> Fumarate. Quinone + Succinate <=> Hydroquinone + Fumarate (R02164, EC 1.3.5.1). Catalysed by succinate dehydrogenase flavoprotein subunit: sdhA (DI57_12330); succinate dehydrogenase iron-sulfur subunit: sdhB (DI57_12325); succinate dehydrogenase cytochrome b subunit: sdhC (DI57_12340); succinate dehydrogenase membrane anchor subunit: sdhD (DI57_12335); succinate dehydrogenase flavoprotein subunit: DI57_16530; succinate dehydrogenase iron-sulfur subunit: DI57_16535; succinate dehydrogenase subunit C: DI57_16540; succinate dehydrogenase subunit D: DI57_16545.
* Pyruvate => Acetyl-CoA. Acetyl-CoA + Formate <=> CoA + Pyruvate (R00212, EC 2.3.1.54). Catalysed by formate C-acetyltransferase: DI57_11270.
* Pyruvate => (S)-2-Acetolactate. (S)-2-Acetolactate + CO2 <=> 2 Pyruvate (R00226, EC 2.2.1.6). Catalysed by acetolactate synthase I/II/III large subunit: DI57_12990, DI57_14985, DI57_18320, DI57_19215; acetolactate synthase I/III small subunit: ilvH (DI57_14980), DI57_18315; acetolactate synthase II small subunit: ilvM (DI57_19220).
* (S)-2-Acetolactate => (R)-Acetoin. (S)-2-Acetolactate <=> (R)-Acetoin + CO2 (R02948, EC 4.1.1.5). Catalysed by acetolactate decarboxylase: DI57_12995.
* (R)-Acetoin <=> (R,R)-Butane-2,3-diol. (R,R)-Butane-2,3-diol + NAD+ <=> (R)-Acetoin + NADH + H+ (R02946, EC 1.1.1.4). Catalysed by meso-butanediol dehydrogenase / (S,S)-butanediol dehydrogenase / diacetyl reductase: DI57_12985.
* Diacetyl => (R)-Acetoin. (R)-Acetoin + NAD+ <=> Diacetyl + NADH + H+ (R02855, EC 1.1.1.303). Catalysed by meso-butanediol dehydrogenase / (S,S)-butanediol dehydrogenase / diacetyl reductase: DI57_12985.
* Diacetyl => (S)-Acetoin. Diacetyl + NADH + H+ <=> (S)-Acetoin + NAD+ (R09078, EC 1.1.1.304). Catalysed by meso-butanediol dehydrogenase / (S,S)-butanediol dehydrogenase / diacetyl reductase: DI57_12985.
* (S)-Acetoin <=> (S,S)-Butane-2,3-diol. (S,S)-Butane-2,3-diol + NAD+ <=> (S)-Acetoin + NADH + H+ (R03707, EC 1.1.1.76). Catalysed by meso-butanediol dehydrogenase / (S,S)-butanediol dehydrogenase / diacetyl reductase: DI57_12985.
* Pyruvate => Acetyl-CoA. 2 Reduced ferredoxin + Acetyl-CoA + CO2 + 2 H+ <=> 2 Oxidized ferredoxin + Pyruvate + CoA (R01196, EC 1.2.7.1). Catalysed by pyruvate-ferredoxin/flavodoxin oxidoreductase: DI57_06885.
* Butanal => Butanoyl-CoA. Butanal + CoA + NAD+ <=> Butanoyl-CoA + NADH + H+ (R01172, EC 1.2.1.10). Catalysed by acetaldehyde dehydrogenase / alcohol dehydrogenase: DI57_06345.
* Crotonoyl-CoA <=> (S)-3-Hydroxybutanoyl-CoA. (S)-3-Hydroxybutanoyl-CoA <=> Crotonoyl-CoA + H2O (R03026, EC 4.2.1.17). Catalysed by enoyl-CoA hydratase: DI57_08510; 3-hydroxyacyl-CoA dehydrogenase / enoyl-CoA hydratase / 3-hydroxybutyryl-CoA epimerase: fadJ (DI57_03475); 3-hydroxyacyl-CoA dehydrogenase / enoyl-CoA hydratase / 3-hydroxybutyryl-CoA epimerase / enoyl-CoA isomerase: fadB (DI57_19555).
* (S)-3-Hydroxybutanoyl-CoA <=> Acetoacetyl-CoA. (S)-3-Hydroxybutanoyl-CoA + NAD+ <=> Acetoacetyl-CoA + NADH + H+ (R01975, EC 1.1.1.35). Catalysed by 3-hydroxyacyl-CoA dehydrogenase / enoyl-CoA hydratase / 3-hydroxybutyryl-CoA epimerase: fadJ; 3-hydroxyacyl-CoA dehydrogenase / enoyl-CoA hydratase / 3-hydroxybutyryl-CoA epimerase / enoyl-CoA isomerase: fadB.
* (S)-3-Hydroxybutanoyl-CoA <=> Acetoacetyl-CoA. (S)-3-Hydroxybutanoyl-CoA + NADP+ <=> Acetoacetyl-CoA + NADPH + H+ (R01976, EC 1.1.1.157). Catalysed by 3-hydroxybutyryl-CoA dehydrogenase: DI57_08500.
* (S)-3-Hydroxybutanoyl-CoA <=> (R)-3-Hydroxybutanoyl-CoA (R03276, EC 5.1.2.3). Catalysed by 3-hydroxyacyl-CoA dehydrogenase / enoyl-CoA hydratase / 3-hydroxybutyryl-CoA epimerase: fadJ; 3-hydroxyacyl-CoA dehydrogenase / enoyl-CoA hydratase / 3-hydroxybutyryl-CoA epimerase / enoyl-CoA isomerase: fadB.
* 4-Hydroxybutanoic acid <=> Succinate semialdehyde. 4-Hydroxybutanoic acid + NAD+ <=> Succinate semialdehyde + NADH + H+ (R01644, EC 1.1.1.61). Catalysed by 4-hydroxybutyrate dehydrogenase / sulfolactaldehyde 3-reductase: DI57_18815.
* meso-2,3-Butanediol <=> (R)-Acetoin. meso-2,3-Butanediol + NAD+ <=> (R)-Acetoin + NADH + H+ (R10505, EC 1.1.1.-). Catalysed by meso-butanediol dehydrogenase / (S,S)-butanediol dehydrogenase / diacetyl reductase: DI57_12985.

The pathway described above: Butanoate metabolism - Enterobacter asburiae L1
KEGG pathway eau00650
Class: Metabolism > Carbohydrate metabolism
